Protein biosynthesis > organelle machinery > mitochondrial ribosome > large ribosomal subunit proteome > component mtRPL10 or psRPL10
Trochodendron aralioides, MapMan bin assignment (PLAZA 5.0)

Identifier: 17.7.1.1.10
Parent bin: Protein biosynthesis > organelle machinery > mitochondrial ribosome > large ribosomal subunit proteome

Genes assigned to this bin (1):
- TAR369G1054
